Organism: Salidesulfovibrio onnuriiensis IOR2, genome GCF_008001235.1 (Thermodesulfobacteriota); 6 of 8 orthologous groups of one pathway present.

- UbiE, Ubiquinone/menaquinone biosynthesis C-methylase UbiE/MenG (COG2226): FGL65_RS00400 (WP_147818782.1, 343 aa), FGL65_RS00445 (WP_147818800.1, 302 aa), FGL65_RS01120 (WP_147819064.1, 238 aa), FGL65_RS01585 (WP_147819249.1, 206 aa), FGL65_RS02410 (WP_187170501.1, 267 aa), FGL65_RS03310 (WP_147819639.1, 446 aa), FGL65_RS04290 (WP_147819822.1, 201 aa), FGL65_RS05300 (WP_147820012.1, 248 aa), FGL65_RS06745 (WP_147820345.1, 279 aa), FGL65_RS06855 (WP_147820380.1, 303 aa), FGL65_RS08085 (WP_147820713.1, 210 aa), FGL65_RS08270 (WP_147820748.1, 236 aa), FGL65_RS08955 (WP_250645440.1, 213 aa), FGL65_RS17480 (WP_187170446.1, 259 aa), FGL65_RS17550 (WP_147822537.1, 336 aa)
- BioF, 7-keto-8-aminopelargonate synthetase (COG0156; EC 2.3.1.47): FGL65_RS07300 (WP_147820552.1, 396 aa), FGL65_RS17490 (WP_147822526.1, 382 aa)
  6-carboxyhexanoyl-[ACP] + L-alanine + H(+) = (8S)-8-amino-7-oxononanoate + holo-[ACP] + CO2
- BioA, Adenosylmethionine-8-amino-7-oxononanoate aminotransferase (COG0161; EC 2.6.1.62): FGL65_RS17495 (WP_147822527.1, 441 aa)
  (8S)-8-amino-7-oxononanoate + S-adenosyl-L-methionine = S-adenosyl-4-methylsulfanyl-2-oxobutanoate + (7R,8S)-7,8-diammoniononanoate
- BioD, Dethiobiotin synthetase (COG0132; EC 6.3.3.3): FGL65_RS17500 (WP_147822528.1, 195 aa)
  (7R,8S)-7,8-diammoniononanoate + CO2 + ATP = (4R,5S)-dethiobiotin + ADP + phosphate + 3 H(+)
- BioB, Biotin synthase (COG0502; EC 2.8.1.6): FGL65_RS05010 (WP_147819955.1, 324 aa), FGL65_RS09035 (WP_187170332.1, 351 aa)
  (4R,5S)-dethiobiotin + (sulfur carrier)-SH + 2 reduced [2Fe-2S]-[ferredoxin] + 2 S-adenosyl-L-methionine = (sulfur carrier)-H + biotin + 2 5'-deoxyadenosine + 2 L-methionine + 2 oxidized [2Fe-2S]-[ferredoxin]
- BirA2, Biotin-protein ligase (COG0340; EC 6.3.4.15): FGL65_RS12340 (WP_250645633.1, 232 aa)
  biotin + L-lysyl-[protein] + ATP = N(6)-biotinyl-L-lysyl-[protein] + AMP + diphosphate + H(+)
Not found in this genome: CypX (COG2124), BioW (COG1424)

Pathway or system: Biotin biosynthesis.
